Organism: Gossypium hirsutum
Source: MapMan bin assignment (PLAZA 5.0)

Genes assigned to this bin (6):
Gohir.D05G103100, Gohir.D08G215600, Gohir.A05G103400, Gohir.A08G198200, Gohir.D03G134800, Gohir.A03G033500

MapMan bin: Vesicle trafficking > post-Golgi trafficking > vesicle tethering > RAB5-RAB7-dependent pathway > MON1-CCZ1 RAB7 nucleotide exchange factor complex > component MON1/SAND
Identifier: 22.3.4.5.5.1
Parent bin: Vesicle trafficking > post-Golgi trafficking > vesicle tethering > RAB5-RAB7-dependent pathway > MON1-CCZ1 RAB7 nucleotide exchange factor complex
